# RNA biosynthesis > RNA polymerase II-dependent transcription > transcription co-activation > SAGA complex > HAT histone acetyltransferase module > component ADA3

Organism: Dioscorea dumetorum
Source: MapMan bin assignment (PLAZA 5.0)

Genes assigned to this bin (6):
- DDU739G0160
- DDU173G0012
- DDU743G0058
- DDU550G0250
- DDU174G0005
- DDU332G0003

Identifier: 15.3.4.3.1.3
Parent bin: RNA biosynthesis > RNA polymerase II-dependent transcription > transcription co-activation > SAGA complex > HAT histone acetyltransferase module
